One subsystem of EMBL GEMs Nitrolancea hollandica Lb, a genome-scale metabolic model of Nitrolancea hollandica Lb: 10 reactions and 9 genes.
The model file names no subsystems; reactions are grouped by the subsystem or pathway that their identifiers have in BiGG, VMH, KEGG or MetaCyc, so a group may be only a fragment of its pathway.

reaction | equation | compartment | EC | gene rule | PMID
Aspartate kinase | L-Aspartate + ATP <=> 4-Phospho-L-aspartate + ADP | cytosol | 2.7.2.4 | WP_040669116.1 | -
Homoserine dehydrogenase (NADPH) | L-Homoserine + NADP+ <=> L-Aspartate 4-semialdehyde + H+ + NADPH | cytosol | 1.1.1.3 | WP_008477902.1 | -
Dihydrodipicolinate synthase | L-Aspartate 4-semialdehyde + Pyruvate => 2,3-Dihydrodipicolinate + H+ + 2 H2O | cytosol | - | WP_008478602.1 | -
Homoserine kinase | ATP + L-Homoserine => ADP + H+ + O-Phospho-L-homoserine | cytosol | 2.7.1.39 | WP_008475196.1 | -
Threonine synthase | H2O + O-Phospho-L-homoserine => Phosphate + L-Threonine | cytosol | 4.2.3.1 | WP_008475198.1 | -
Succinyl-diaminopimelate desuccinylase | H2O + N-Succinyl-LL-2,6-diaminoheptanedioate => LL-2,6-Diaminoheptanedioate + Succinate | cytosol | 3.5.1.18 | WP_008476316.1 or WP_008478246.1 or WP_008479528.1 | -
Diaminopimelate epimerase | LL-2,6-Diaminoheptanedioate <=> Meso-2,6-Diaminoheptanedioate | cytosol | 5.1.1.7 | - | -
Diaminopimelate decarboxylase | Meso-2,6-Diaminoheptanedioate + H+ => CO2 + L-Lysine | cytosol | 4.1.1.20 | WP_040667806.1 | -
Succinyldiaminopimelate transaminase | 2-Oxoglutarate + N-Succinyl-LL-2,6-diaminoheptanedioate <=> L-Glutamate + N-Succinyl-2-L-amino-6-oxoheptanedioate | cytosol | 2.6.1.17 | - | -
Tetrahydrodipicolinate succinylase | H2O + Succinyl-CoA + 2,3,4,5-Tetrahydrodipicolinate => CoA + N-Succinyl-2-L-amino-6-oxoheptanedioate | cytosol | 2.3.1.117 | - | -

Genes: WP_040669116.1, WP_040667806.1, WP_008478602.1, WP_008477902.1, WP_008475196.1, WP_008476316.1, WP_008478246.1, WP_008479528.1, WP_008475198.1

Subsystem: Threonine and Lysine Metabolism